Organism: Mus musculus (translated from human by orthology)
Evidence: text mining, prediction, high-throughput screens or automatic expansion of pathway diagrams; not curated as such by hand

Text-mined or predicted regulation:
Transcription factors without a cited paper, each regulates transcription of [this gene product]: Cebpa, Egr1, Esr1, Fos, Foxa1, Gata2, Gata3, Hnf4a, Mitf, Sox2, Stat1, Tal1, Tfap2c [PAZAR, DoRothEA confidence D]; Creb3, E2f5, Hif1a, Hmbox1, Irf9, Mafb, Mafg, Prdm1, Zbtb11, Zfp273, Zfp457, Zfp58, Zfp595, Zfp708, Zfp738, Zfp85, Znf728 [ReMap, DoRothEA confidence D]; Ctcf [ENCODE-proximal, PAZAR, DoRothEA confidence D]

Target: Kcnab1
Identifier: P63143
Protein name: Voltage-gated potassium channel subunit beta-1